Arginine biosynthesis in Neotabrizicola shimadae N10

Genome GCF_019623905.1 (Alphaproteobacteria); 12 of 12 orthologous groups present.

- ArgA, N-acetylglutamate synthase (COG1246; EC 2.3.1.1): JO391_RS09490 (WP_220664291.1, 168 aa)
  L-glutamate + acetyl-CoA = N-acetyl-L-glutamate + CoA + H(+)
- ArgJ, Glutamate N-acetyltransferase (ornithine transacetylase) (COG1364; EC 2.3.1.1;EC 2.3.1.35): JO391_RS18450 (WP_220661868.1, 453 aa)
  L-glutamate + acetyl-CoA = N-acetyl-L-glutamate + CoA + H(+); N(2)-acetyl-L-ornithine + L-glutamate = N-acetyl-L-glutamate + L-ornithine
- ArgB, N-acetylglutamate kinase (COG0548; EC 2.7.2.8): JO391_RS01760 (WP_220662504.1, 292 aa)
  N-acetyl-L-glutamate + ATP = N-acetyl-L-glutamyl 5-phosphate + ADP
- ArgC, N-acetyl-gamma-glutamylphosphate reductase (COG0002; EC 1.2.1.38): JO391_RS12885 (WP_220660883.1, 342 aa)
  N-acetyl-L-glutamate 5-semialdehyde + phosphate + NADP(+) = N-acetyl-L-glutamyl 5-phosphate + NADPH + H(+)
- ArgD, Acetylornithine aminotransferase (COG0160; EC 2.6.1.11): JO391_RS02655 (WP_220662661.1, 445 aa), JO391_RS06210 (WP_220663418.1, 425 aa), JO391_RS15325 (WP_220661318.1, 1008 aa), JO391_RS16705 (WP_220661572.1, 425 aa)
  N(2)-acetyl-L-ornithine + 2-oxoglutarate = N-acetyl-L-glutamate 5-semialdehyde + L-glutamate
- ArgD, Acetylornithine aminotransferase (COG4992; EC 2.6.1.11;EC 2.6.1.17): JO391_RS02545 (WP_220662641.1, 392 aa)
  N(2)-acetyl-L-ornithine + 2-oxoglutarate = N-acetyl-L-glutamate 5-semialdehyde + L-glutamate; N-succinyl-(2S,6S)-2,6-diaminopimelate + 2-oxoglutarate = (S)-2-succinylamino-6-oxoheptanedioate + L-glutamate
- ArgE, Acetylornithine deacetylase (COG0624; EC 3.5.1.16): JO391_RS04380 (WP_220662974.1, 386 aa), JO391_RS04710 (WP_220663037.1, 416 aa), JO391_RS07935 (WP_220663938.1, 458 aa), JO391_RS08720 (WP_220664152.1, 388 aa), JO391_RS14945 (WP_220661245.1, 422 aa), JO391_RS15640 (WP_220661375.1, 455 aa), JO391_RS15885 (WP_220661419.1, 383 aa)
  N(2)-acetyl-L-ornithine + H2O = L-ornithine + acetate
- CarA, Carbamoylphosphate synthase small subunit (COG0505; EC 6.3.5.5): JO391_RS11600 (WP_220660650.1, 391 aa)
  hydrogencarbonate + L-glutamine + 2 ATP + H2O = carbamoyl phosphate + L-glutamate + 2 ADP + phosphate + 2 H(+)
- CarB, Carbamoylphosphate synthase large subunit (COG0458; EC 6.3.5.5): JO391_RS10270 (WP_220660404.1, 1109 aa)
  hydrogencarbonate + L-glutamine + 2 ATP + H2O = carbamoyl phosphate + L-glutamate + 2 ADP + phosphate + 2 H(+)
- ArgF, Ornithine carbamoyltransferase (COG0078; EC 2.1.3.3): JO391_RS02550 (WP_220662642.1, 308 aa)
  carbamoyl phosphate + L-ornithine = L-citrulline + phosphate + H(+)
- ArgG, Argininosuccinate synthase (COG0137; EC 6.3.4.5): JO391_RS15625 (WP_220661372.1, 410 aa)
  L-citrulline + L-aspartate + ATP = 2-(N(omega)-L-arginino)succinate + AMP + diphosphate + H(+)
- ArgH, Argininosuccinate lyase (COG0165; EC 4.3.2.1): JO391_RS14815 (WP_259444713.1, 469 aa)
  2-(N(omega)-L-arginino)succinate = fumarate + L-arginine
